A KEGG organism pathway
Organism: Psychromonas sp. CNPT3 (Prokaryotes > Bacteria > other Gammaproteobacteria > Psychromonas)
The steps and any description are KEGG's general ones. This genome's genes are matched to them by orthology.

Reactions
3-Oxo-OPC8-CoA => OPC6-CoA. OPC6-CoA + Acetyl-CoA <=> CoA + 3-Oxo-OPC8-CoA (R07891, EC 2.3.1.16). Catalysed by acetyl-CoA acyltransferase: PCNPT3_06865.
3-Oxo-OPC6-CoA => OPC4-CoA. OPC4-CoA + Acetyl-CoA <=> CoA + 3-Oxo-OPC6-CoA (R07895, EC 2.3.1.16). Catalysed by acetyl-CoA acyltransferase: PCNPT3_06865.
3-Oxo-OPC4-CoA => (+)-7-Isojasmonic acid CoA. (+)-7-Isojasmonic acid CoA + Acetyl-CoA <=> CoA + 3-Oxo-OPC4-CoA (R07899, EC 2.3.1.16). Catalysed by acetyl-CoA acyltransferase: PCNPT3_06865.

Name of this pathway: alpha-Linolenic acid metabolism - Psychromonas sp. CNPT3
KEGG pathway psy00592
Class: Metabolism > Lipid metabolism
